Amino acids and related molecules in Rhizobium favelukesii LPU83
Subsystem of EMBL GEMs Rhizobium favelukesii LPU83, a genome-scale metabolic model of Rhizobium favelukesii LPU83. It holds 12 reactions and 10 genes.
The model file names no subsystems; reactions are grouped by the subsystem or pathway that their identifiers have in BiGG, VMH, KEGG or MetaCyc, so a group may be only a fragment of its pathway.

1. Tetrahydrodipicolinate acetyltransferase, EC 2.3.1.-, 2.3.1.89
   Acetyl-CoA + H2O + 2,3,4,5-Tetrahydrodipicolinate -> CoA + N Acetyl L 2 amino 6 oxopimelate  (cytosol)
   Genes: WP_024313465.1

2. Acetyl L L diaminopimelate aminotransferase
   L-Glutamate + N Acetyl L 2 amino 6 oxopimelate -> 2-Oxoglutarate + N6 Acetyl LL 2 6 diaminopimelate  (cytosol)
   Genes: WP_024313087.1

3. N6 acetyl LL 2 6 diaminoheptanedioate amidohydrolase
   H2O + N6 Acetyl LL 2 6 diaminopimelate <-> LL-2,6-Diaminoheptanedioate + Acetate  (cytosol)
   Genes: WP_024314070.1

4. Ornithine transaminase, EC 2.6.1.13
   2-Oxoglutarate + L Ornithine -> L-Glutamate + L-Glutamate 5-semialdehyde  (cytosol)
   Genes: WP_024316138.1

5. Histidinol phosphate transaminase, EC 2.6.1.9
   L-Glutamate + 3-(Imidazol-4-yl)-2-oxopropyl phosphate -> 2-Oxoglutarate + H+ + L-Histidinol phosphate  (cytosol)
   Genes: WP_037070379.1

6. Arginase, EC 3.5.3.1
   L-Arginine + H2O -> Urea + L Ornithine  (cytosol)
   Genes: WP_024316139.1

7. Ornithine carbamoyltransferase, EC 2.1.3.3
   Carbamoyl phosphate + L Ornithine <-> L-Citrulline + H+ + Phosphate  (cytosol)
   Genes: WP_024313155.1

8. Dihydroxy acid dehydratase  2 3 dihydroxy 3 methylpentanoate
   (R)-2,3-Dihydroxy-3-methylpentanoate -> H2O + R 2 Oxo 3 methylpentanoate  (cytosol)
   Genes: WP_029709951.1

9. Isoleucine dehydrogenase, EC 1.4.1.20, 1.4.1.9
   H2O + L-Isoleucine + NAD+ <-> H+ + NADH + Ammonium + R 2 Oxo 3 methylpentanoate  (cytosol)

10. Gamma glutamyltransferase, EC 3.4.19, 3.4.19.13
   Reduced glutathione + H2O <-> Cys-Gly + L-Glutamate  (extracellular space)
   Genes: WP_024314997.1

11. Imidazoleglycerol phosphate dehydratase, EC 4.2.1.19
   D-erythro-1-(Imidazol-4-yl)glycerol 3-phosphate + H+ -> H2O + 3-(Imidazol-4-yl)-2-oxopropyl phosphate  (cytosol)
   Genes: WP_024313169.1

12. 5 deoxyribos 5 ylhomocysteinase, EC 4.4.1.21
   H2O + S-Ribosyl-L-homocysteine -> L-Homocysteine + D-Ribose  (cytosol)